Pathway: Glycerophospholipid metabolism - Apis mellifera (honey bee)
KEGG pathway ame00564
Organism: Apis mellifera (honey bee) (Eukaryotes > Animals > Insects > Hymenoptera)
The steps and any description are KEGG's general ones. This genome's genes are matched to them by orthology.
Class: Metabolism > Lipid metabolism

## Phosphatidylcholine (PC) biosynthesis, choline => PC (module M00090, complete in this genome)
Step 1: Choline => Choline phosphate. ATP + Choline <=> ADP + Choline phosphate (R01021, EC 2.7.1.32). Catalysed by choline/ethanolamine kinase: 411525.
Step 2: Choline phosphate => CDP-choline. CTP + Choline phosphate <=> Diphosphate + CDP-choline (R01890, EC 2.7.7.15). Catalysed by choline-phosphate cytidylyltransferase: 412303.
Step 3: CDP-choline => Phosphatidylcholine. CDP-choline + 1,2-Diacyl-sn-glycerol <=> CMP + Phosphatidylcholine (R01321, EC 2.7.8.2). Catalysed by choline/ethanolamine phosphotransferase: bbc (552795).

## Phosphatidylethanolamine (PE) biosynthesis, ethanolamine => PE (module M00092, complete in this genome)
Step 1: Ethanolamine => Ethanolamine phosphate. ATP + Ethanolamine <=> ADP + Ethanolamine phosphate (R01468, EC 2.7.1.82). Catalysed by ethanolamine kinase: eas (102656504); choline/ethanolamine kinase: 411525.
Step 2: Ethanolamine phosphate => CDP-ethanolamine. CTP + Ethanolamine phosphate <=> Diphosphate + CDP-ethanolamine (R02038, EC 2.7.7.14). Catalysed by ethanolamine-phosphate cytidylyltransferase: Pect (551931).
Step 3: CDP-ethanolamine => Phosphatidylethanolamine. CDP-ethanolamine + 1,2-Diacyl-sn-glycerol <=> CMP + Phosphatidylethanolamine (R02057, EC 2.7.8.1). Catalysed by ethanolaminephosphotransferase: 411698; choline/ethanolamine phosphotransferase: bbc.

## Phosphatidylethanolamine (PE) biosynthesis, PA => PS => PE (module M00093, partly present)
Step 1: Phosphatidate => CDP-diacylglycerol. CTP + Phosphatidate <=> Diphosphate + CDP-diacylglycerol (R01799, EC 2.7.7.41). Catalysed by phosphatidate cytidylyltransferase: Cds (551231).
Step 2: CDP-diacylglycerol => Phosphatidylserine. Reaction R01800. No gene is listed for this step.
Step 3: Phosphatidylserine => Phosphatidylethanolamine. Phosphatidylserine <=> Phosphatidylethanolamine + CO2 (R02055, EC 4.1.1.65). Catalysed by phosphatidylserine decarboxylase: Pisd (727050).

## Further reactions
Choline => Acetylcholine. Acetyl-CoA + Choline <=> CoA + Acetylcholine (R01023, EC 2.3.1.6). Catalysed by choline O-acetyltransferase: ChAT (408934).
Acetylcholine => Choline. Acetylcholine + H2O <=> Choline + Acetate (R01026, EC 3.1.1.7). Catalysed by acetylcholinesterase: AChE-2 (406104), 410270, 726134.
Phosphatidylcholine => Phosphatidate. Phosphatidylcholine + H2O <=> Phosphatidate + Choline (R01310, EC 3.1.4.4). Catalysed by phospholipase D1/2: Pld (725119); phospholipase D3/4: 411715.
Phosphatidate => 1,2-Diacyl-sn-glycerol. Phosphatidate + H2O <=> 1,2-Diacyl-sn-glycerol + Orthophosphate (R02239, EC 3.1.3.4). Catalysed by phospholipid phosphatase: 724942, 727078; phosphatidate phosphatase LPIN: Lpin (410201); diacylglycerol diphosphate phosphatase / phosphatidate phosphatase: 551489.
1,2-Diacyl-sn-glycerol => Phosphatidate. ATP + 1,2-Diacyl-sn-glycerol <=> ADP + Phosphatidate (R02240, EC 2.7.1.107). Catalysed by diacylglycerol kinase (ATP): Dgk (551069), 408809, rdgA (413071), 412355, Dgkepsilon (551722).
Phosphatidylcholine => 1-Acyl-sn-glycero-3-phosphocholine. Phosphatidylcholine + H2O <=> 1-Acyl-sn-glycero-3-phosphocholine + Fatty acid (R01315, EC 3.1.1.4). Catalysed by secretory phospholipase A2: Pla2 (406141), GXIVsPLA2 (409614), 552242, 409277, 100577717, 724436, 409307; phospholipase B1, membrane-associated: 725668; calcium-independent phospholipase A2: iPLA2-VIA (410570).
1-Acyl-sn-glycero-3-phosphocholine => Phosphatidylcholine. Acyl-CoA + 1-Acyl-sn-glycero-3-phosphocholine <=> CoA + Phosphatidylcholine (R01318, EC 2.3.1.23). Catalysed by lysophosphatidylcholine acyltransferase / lyso-PAF acetyltransferase: LPCAT (550970); lysophospholipid acyltransferase 5: nes (724443).
1-Acyl-sn-glycero-3-phosphocholine => sn-Glycero-3-phosphocholine. 1-Acyl-sn-glycero-3-phosphocholine + H2O <=> sn-Glycero-3-phosphocholine + Fatty acid (R02746, EC 3.1.1.5). Catalysed by lysophospholipase III: 552091; phospholipase B1, membrane-associated: 725668; lysophospholipid hydrolase: sws (724510).
sn-Glycero-3-phosphocholine => sn-Glycerol 3-phosphate + Choline. sn-Glycero-3-phosphocholine + H2O <=> Choline + sn-Glycerol 3-phosphate (R01030, EC 3.1.4.2). Catalysed by glycerophosphocholine phosphodiesterase GPCPD1: 410117.
sn-Glycerol 3-phosphate <=> Glycerone phosphate. sn-Glycerol 3-phosphate + NAD+ <=> Glycerone phosphate + NADH + H+ (R00842, EC 1.1.1.8). Catalysed by glycerol-3-phosphate dehydrogenase (NAD+): Gpdh1 (726445), 102656448.
Glycerone phosphate => Acylglycerone phosphate. Acyl-CoA + Glycerone phosphate <=> CoA + Acylglycerone phosphate (R01013, EC 2.3.1.42). Catalysed by glyceronephosphate O-acyltransferase: Dhap-at (412563).
1-Acyl-sn-glycerol 3-phosphate => Phosphatidate. Phosphatidate + CoA <=> 1-Acyl-sn-glycerol 3-phosphate + Acyl-CoA (R02241, EC 2.3.1.51). Catalysed by lysophosphatidate acyltransferase: Agpat1 (552139), 724995, 724951, 724907; lysocardiolipin and lysophospholipid acyltransferase: 727539; lysophospholipid acyltransferase 1/2: oys (552342); lysophosphatidic acid acyltransferase / lysophosphatidylinositol acyltransferase: 552566.
sn-Glycerol 3-phosphate <=> Glycerone phosphate. sn-Glycerol 3-phosphate + FAD <=> Glycerone phosphate + FADH2 (R00848, EC 1.1.5.3). Catalysed by glycerol-3-phosphate dehydrogenase: Gpo1 (551904).
sn-Glycerol 3-phosphate => 1-Acyl-sn-glycerol 3-phosphate. sn-Glycerol 3-phosphate + Acyl-CoA <=> 1-Acyl-sn-glycerol 3-phosphate + CoA (R00851, EC 2.3.1.15). Catalysed by glycerol-3-phosphate O-acyltransferase 1/2: mino (411724); glycerol-3-phosphate O-acyltransferase 3/4: Gpat4 (409270).
Phosphatidylcholine => Phosphatidylserine. Phosphatidylcholine + L-Serine <=> Phosphatidylserine + Choline (R07377). Catalysed by phosphatidylserine synthase 1: l(3)77CDf (410330).
2-Acyl-sn-glycero-3-phosphocholine => sn-Glycero-3-phosphocholine. 2-Acyl-sn-glycero-3-phosphocholine + H2O <=> sn-Glycero-3-phosphocholine + Fatty acid (R02747, EC 3.1.1.5). Catalysed by lysophospholipase II: Apt1 (409201); phospholipase B1, membrane-associated: 725668; lysophospholipid hydrolase: sws.
Phosphatidylethanolamine => Phosphatidate. Phosphatidylethanolamine + H2O <=> Ethanolamine + Phosphatidate (R02051, EC 3.1.4.4). Catalysed by phospholipase D1/2: Pld; phospholipase D3/4: 411715.
Ethanolamine phosphate => Acetaldehyde. Ethanolamine phosphate + H2O <=> Acetaldehyde + Ammonia + Orthophosphate (R00748, EC 4.2.3.2). Catalysed by ethanolamine-phosphate phospho-lyase: 408817.
Phosphatidylethanolamine => 1-Acyl-sn-glycero-3-phosphoethanolamine. Phosphatidylethanolamine + H2O <=> 1-Acyl-sn-glycero-3-phosphoethanolamine + Fatty acid (R02053, EC 3.1.1.4). Catalysed by secretory phospholipase A2: Pla2, GXIVsPLA2, 552242, 409277, 100577717, 724436, 409307; phospholipase B1, membrane-associated: 725668; calcium-independent phospholipase A2: iPLA2-VIA.
1-Acyl-sn-glycero-3-phosphoethanolamine => sn-Glycero-3-phosphoethanolamine. 1-Acyl-sn-glycero-3-phosphoethanolamine + H2O <=> Fatty acid + sn-Glycero-3-phosphoethanolamine (R03416, EC 3.1.1.5). Catalysed by phospholipase B1, membrane-associated: 725668; lysophospholipid hydrolase: sws.
sn-Glycero-3-phosphoethanolamine => Ethanolamine + sn-Glycerol 3-phosphate. sn-Glycero-3-phosphoethanolamine + H2O <=> Ethanolamine + sn-Glycerol 3-phosphate (R01470, EC 3.1.4.2). Catalysed by glycerophosphocholine phosphodiesterase GPCPD1: 410117.
1-Acyl-sn-glycero-3-phosphoethanolamine => Phosphatidylethanolamine. Phosphatidylethanolamine + CoA <=> 1-Acyl-sn-glycero-3-phosphoethanolamine + Acyl-CoA (R04480, EC 2.3.1.23). Catalysed by lysophospholipid acyltransferase 5: nes; lysophospholipid acyltransferase 1/2: oys.
2-Acyl-sn-glycero-3-phosphoethanolamine => sn-Glycero-3-phosphoethanolamine. 2-Acyl-sn-glycero-3-phosphoethanolamine + H2O <=> Fatty acid + sn-Glycero-3-phosphoethanolamine (R03417, EC 3.1.1.5). Catalysed by lysophospholipase II: Apt1; phospholipase B1, membrane-associated: 725668; lysophospholipid hydrolase: sws.
CDP-diacylglycerol => Phosphatidylglycerophosphate. CDP-diacylglycerol + sn-Glycerol 3-phosphate <=> CMP + Phosphatidylglycerophosphate (R01801, EC 2.7.8.5). Catalysed by CDP-diacylglycerol---glycerol-3-phosphate 3-phosphatidyltransferase: PGS1 (413879).
CDP-diacylglycerol + Phosphatidylglycerol => Cardiolipin. Phosphatidylglycerol + CDP-diacylglycerol <=> Cardiolipin + CMP (R02030, EC 2.7.8.41). Catalysed by cardiolipin synthase (CMP-forming): CLS (409698).
Monolysocardiolipin => Cardiolipin. Acyl-CoA + Monolysocardiolipin <=> CoA + Cardiolipin (R09037, EC 2.3.1.-). Catalysed by monolysocardiolipin acyltransferase: Taz (550948); lysocardiolipin and lysophospholipid acyltransferase: 727539.
CDP-diacylglycerol => 1-Phosphatidyl-D-myo-inositol. CDP-diacylglycerol + myo-Inositol <=> CMP + 1-Phosphatidyl-D-myo-inositol (R01802, EC 2.7.8.11). Catalysed by CDP-diacylglycerol--inositol 3-phosphatidyltransferase: Pis (411408).
1-Acylglycerophosphoinositol => 1-Phosphatidyl-D-myo-inositol. Acyl-CoA + 1-Acylglycerophosphoinositol <=> CoA + 1-Phosphatidyl-D-myo-inositol (R09034, EC 2.3.1.-). Catalysed by lysocardiolipin and lysophospholipid acyltransferase: 727539; lysophospholipid acyltransferase 7: frj (413305); lysophosphatidic acid acyltransferase / lysophosphatidylinositol acyltransferase: 552566.
1-Acyl-sn-glycero-3-phosphoserine => Phosphatidylserine. Acyl-CoA + 1-Acyl-sn-glycero-3-phosphoserine <=> CoA + Phosphatidylserine (R09035, EC 2.3.1.-). Catalysed by lysophospholipid acyltransferase 5: nes; lysophospholipid acyltransferase 1/2: oys.
1-Acyl-sn-glycero-3-phosphoglycerol => Phosphatidylglycerol. Acyl-CoA + 1-Acyl-sn-glycero-3-phosphoglycerol <=> CoA + Phosphatidylglycerol (R09036, EC 2.3.1.-). Catalysed by lysophosphatidylcholine acyltransferase / lyso-PAF acetyltransferase: LPCAT; lysocardiolipin and lysophospholipid acyltransferase: 727539; lysophosphatidylglycerol acyltransferase 1: 552688.

## Modules complete in this genome
Phosphatidylcholine (PC) biosynthesis, choline => PC (M00090)
Phosphatidylethanolamine (PE) biosynthesis, ethanolamine => PE (M00092)
